Coenzyme metabolism > tetrapyrrol biosynthesis > 5-aminolevulinic acid formation > glutamate-1-semialdehyde-2,1-aminomutase
Ananas comosus, MapMan bin assignment (PLAZA 5.0)

Identifier: 7.12.1.4
Parent bin: Coenzyme metabolism > tetrapyrrol biosynthesis > 5-aminolevulinic acid formation

Genes assigned to this bin (1):
- LOC109718358 (glutamate-1-semialdehyde 2,1-aminomutase, chloroplastic-like)
